Pyrimidine degradation in Bacillus anthracis Ames

Genome GCF_000007845.1 (Bacilli); 6 of 7 orthologous groups present.

- SsuD, Pyrimidine monooxygenase RutA (COG2141; EC 1.14.99.46): BA_RS09400 (WP_000417587.1, 351 aa), BA_RS09755 (WP_000594069.1, 333 aa), BA_RS13905 (WP_000422284.1, 370 aa), BA_RS16210 (WP_000410334.1, 317 aa)
- PncA, Ureidoacrylate amidohydrolase (COG1335; EC 3.5.1.110): BA_RS00110 (WP_000798719.1, 179 aa), BA_RS01700 (WP_000844895.1, 187 aa), BA_RS06810 (WP_001064627.1, 184 aa), BA_RS07950 (WP_000806337.1, 186 aa), BA_RS14110 (WP_000709765.1, 176 aa), BA_RS15010 (WP_000131221.1, 214 aa), BA_RS15015 (WP_000067161.1, 214 aa), BA_RS15655 (WP_000872527.1, 193 aa)
- RidA, Enamine deaminase RidA (COG0251; EC 3.5.99.10): BA_RS00270 (WP_000869808.1, 124 aa), BA_RS11185 (WP_001243654.1, 132 aa), BA_RS12855 (WP_001169719.1, 131 aa)
- NfnB, Malonic semialdehyde reductase (COG0778; EC 1.1.1.298): BA_RS04105 (WP_000214811.1, 186 aa), BA_RS08075 (WP_001004545.1, 244 aa), BA_RS10855 (WP_001105281.1, 215 aa), BA_RS13020 (WP_001290957.1, 325 aa), BA_RS14465 (WP_000185370.1, 188 aa), BA_RS15955 (WP_000185734.1, 227 aa), BA_RS20035 (WP_000180379.1, 205 aa), BA_RS21490 (WP_001008507.1, 207 aa)
- RutF, NADH-flavin reductase (COG1853; EC 1.5.1.42): BA_RS26230 (WP_000949072.1, 203 aa)
- UraA, Xanthine/uracil permease (COG2233): BA_RS07815 (WP_000809214.1, 440 aa), BA_RS18940 (WP_000435934.1, 427 aa), BA_RS22215 (WP_003169644.1, 431 aa), BA_RS26590 (WP_000847027.1, 427 aa)
Not found in this genome: YdfG (COG4221)
